Organism: Buttiauxella brennerae ATCC 51605. Proteins placed by automatic annotation (unreviewed entries).

Member: ADP-glyceromanno-heptose 6-epimerase (EC 5.1.3.20). Genes: hldD (M975_3874, A0A1B7IGD6)
  ADP-D-glycero-beta-D-manno-heptose = ADP-L-glycero-beta-D-manno-heptose [RHEA:17577]
Member: D-glycero-beta-D-manno-heptose-7-phosphate kinase (EC 2.7.1.167); D-glycero-beta-D-manno-heptose 1-phosphate adenylyltransferase (EC 2.7.7.70). Genes: hldE (M975_0029, A0A1B7IX53)
  D-glycero-beta-D-manno-heptose 7-phosphate + ATP = D-glycero-beta-D-manno-heptose 1,7-bisphosphate + ADP + H(+) [RHEA:27473]
  D-glycero-beta-D-manno-heptose 1-phosphate + ATP + H(+) = ADP-D-glycero-beta-D-manno-heptose + diphosphate [RHEA:27465]
Member: D-sedoheptulose-7-phosphate isomerase (EC 5.3.1.28). Genes: gmhA (M975_0268, A0A1B7IUX5)
  2 D-sedoheptulose 7-phosphate = D-glycero-alpha-D-manno-heptose 7-phosphate + D-glycero-beta-D-manno-heptose 7-phosphate [RHEA:27489]
Member: lipid IVA 3-deoxy-D-manno-octulosonic acid transferase (EC 2.4.99.12); (Kdo)-lipid IVA 3-deoxy-D-manno-octulosonic acid transferase (EC 2.4.99.13). Genes: M975_3863 (A0A1B7IGB2)
  lipid IVA (E. coli) + CMP-3-deoxy-beta-D-manno-octulosonate = alpha-Kdo-(2->6)-lipid IVA (E. coli) + CMP + H(+) [RHEA:28066]
  alpha-Kdo-(2->6)-lipid IVA (E. coli) + CMP-3-deoxy-beta-D-manno-octulosonate = alpha-Kdo-(2->4)-alpha-Kdo-(2->6)-lipid IVA (E. coli) + CMP + H(+) [RHEA:28062]

Pathway: LPS core biosynthesis (bacterial outer membrane biogenesis) in Buttiauxella brennerae ATCC 51605.
